Organism: Cobetia crustatorum. Proteins placed by automatic annotation (unreviewed entries).

Sub-pathway: S-methyl-5-thio-alpha-D-ribose 1-phosphate from S-methyl-5'-thioadenosine (hydrolase route)
Step 1 of 2: adenosylhomocysteine nucleosidase (EC 3.2.2.9); methylthioadenosine nucleosidase (EC 3.2.2.16). Genes: mtnN (FQP86_08100, A0A558HN68)
  S-methyl-5'-thioadenosine + H2O = 5-(methylsulfanyl)-D-ribose + adenine [RHEA:13617]
  S-adenosyl-L-homocysteine + H2O = S-(5-deoxy-D-ribos-5-yl)-L-homocysteine + adenine [RHEA:17805]
  5'-deoxyadenosine + H2O = 5-deoxy-D-ribose + adenine [RHEA:29859]

Sub-pathway: L-methionine from S-methyl-5-thio-alpha-D-ribose 1-phosphate
Step 1 of 6: S-methyl-5-thioribose-1-phosphate isomerase (EC 5.3.1.23). Genes: mtnA (FQP86_11345, A0A558HKM5)
  5-(methylsulfanyl)-alpha-D-ribose 1-phosphate = 5-(methylsulfanyl)-D-ribulose 1-phosphate [RHEA:19989]
  5-deoxy-alpha-D-ribose 1-phosphate = 5-deoxy-D-ribulose 1-phosphate [RHEA:61296]
Step 2 of 6: methylthioribulose 1-phosphate dehydratase (EC 4.2.1.109). Genes: mtnB (FQP86_15340, A0A558HGE4)
  5-(methylsulfanyl)-D-ribulose 1-phosphate = 5-methylsulfanyl-2,3-dioxopentyl phosphate + H2O [RHEA:15549]
Step 3 of 6: acireductone synthase (EC 3.1.3.77). Genes: mtnC (FQP86_15330, A0A558HGB3)
  5-methylsulfanyl-2,3-dioxopentyl phosphate + H2O = 1,2-dihydroxy-5-(methylsulfanyl)pent-1-en-3-one + phosphate [RHEA:21700]
Step 5 of 6: acireductone dioxygenase (Ni(2+)-requiring) (EC 1.13.11.53); acireductone dioxygenase (Fe(2+)-requiring) (EC 1.13.11.54). Genes: mtnD (FQP86_15335, A0A558HGG2)
  1,2-dihydroxy-5-(methylsulfanyl)pent-1-en-3-one + O2 = 3-(methylsulfanyl)propanoate + CO + formate + 2 H(+) [RHEA:14161]
  1,2-dihydroxy-5-(methylsulfanyl)pent-1-en-3-one + O2 = 4-methylsulfanyl-2-oxobutanoate + formate + 2 H(+) [RHEA:24504]

Pathway: L-methionine biosynthesis via salvage pathway (amino-acid biosynthesis) in Cobetia crustatorum.
